Valine, leucine, and isoleucine metabolism in Paenibacillus senegalensis JC66
Subsystem of AGORA2 Paenibacillus senegalensis JC66, a genome-scale metabolic model of Paenibacillus senegalensis JC66, version 2.01. It holds 29 reactions and 18 genes.
Reactions are grouped by the subsystem they have in other AGORA2 strains.

1. (R)-2,3-Dihydroxy-3-methylpentanoate:NADP+ oxidoreductase, EC 1.1.1.86
   (R)-2,3-Dihydroxy-3-methylpentanoate + NADP+ <=> (R)-3-Hydroxy-3-methyl-2-oxopentanoate + H+ + NADPH  (cytoplasm)
   Genes: PSHG_RS10180
   MetaNetX MNXR83171

2. (S)-2-Aceto-2-hydroxybutanoate isomerase, EC 1.1.1.86, 5.4.99.3
   (S)-2-Aceto-2-hydroxybutanoate <=> (R)-3-Hydroxy-3-methyl-2-oxopentanoate  (cytoplasm)
   Genes: PSHG_RS10180
   MetaNetX MNXR76597

3. (S)-2-methylbutanoyl-CoA:enzyme N6-(dihydrolipoyl)lysine S-(2-methylbutanoyl)transferase, EC 2.3.1.168
   2-methylbutanoyl-CoA(4-) + dihydrolipoamide <=> S-(2-Methylbutanoyl)-dihydrolipoamide + CoA  (cytoplasm)
   Genes: PSHG_RS14550
   MetaNetX MNXR80058

4. 3-methylbutanoyl-CoA:enzyme N6-(dihydrolipoyl)lysine, EC 2.3.1.168
   dihydrolipoamide + Isovaleryl-CoA <=> S-(2-Methylbutanoyl)-dihydrolipoamide + CoA  (cytoplasm)
   Genes: PSHG_RS14550
   MetaNetX MNXR80105

5. LPAMMBT2, EC 1.2.4.4
   2-Methyl-1-hydroxybutyl-TPP + lipoamide <=> S-(2-Methylbutanoyl)-dihydrolipoamide + Thiamine diphosphate  (cytoplasm)
   Genes: PSHG_RS14560 and PSHG_RS14555
   MetaNetX MNXR80309

6. Branched-chain alpha-keto acid dehydrogenase, E1 component, beta subunit (EC 1.2.4.4)
   3-methyl-2-oxobutanoate + H+ + Thiamine diphosphate => 2-Methyl-1-hydroxypropyl-TPP + CO2  (cytoplasm)
   Genes: PSHG_RS14555 and PSHG_RS14560
   MetaNetX MNXR75110

7. LPAMMPT, EC 1.2.4.4
   2-Methyl-1-hydroxypropyl-TPP + lipoamide <=> S-(2-Methylpropanoyl)-dihydrolipoamide + Thiamine diphosphate  (cytoplasm)
   Genes: PSHG_RS14560 and PSHG_RS14555
   MetaNetX MNXR80306

8. 2-methylpropanoyl-coa[c]:enzyme N6-(dihydrolipoyl)lysine, EC 2.3.1.168
   dihydrolipoamide + isobutyryl-CoA(4-) <=> S-(2-Methylpropanoyl)-dihydrolipoamide + CoA  (cytoplasm)
   Genes: PSHG_RS14550
   MetaNetX MNXR79575

9. 3 methyl 2 oxopentanoate decarboxylase, EC 1.2.4.4
   3-methyl-2-oxopentanoate + H+ + Thiamine diphosphate => 2-Methyl-1-hydroxybutyl-TPP + CO2  (cytoplasm)
   Genes: PSHG_RS14560 and PSHG_RS14555
   MetaNetX MNXR80308

10. 4-methyl-2-oxopentanoate decarboxylase, EC 1.2.4.4
   4-methyl-2-oxopentanoate + H+ + Thiamine diphosphate => 3-Methyl-1-hydroxybutyl-TPP + CO2  (cytoplasm)
   Genes: PSHG_RS14560 and PSHG_RS14555
   MetaNetX MNXR75112

11. LPAMMBT, EC 1.2.4.4
   3-Methyl-1-hydroxybutyl-TPP + lipoamide <=> S-(3-Methylbutanoyl)-dihydrolipoamide + Thiamine diphosphate  (cytoplasm)
   Genes: PSHG_RS14560 and PSHG_RS14555
   MetaNetX MNXR80307

12. (S)-2-Aceto-2-hydroxybutanoate pyruvate-lyase (carboxylating), EC 2.2.1.6
   2-Oxobutanoate + Hydroxy ethyl Thiamin diphosphate <=> (S)-2-Aceto-2-hydroxybutanoate + Thiamine diphosphate  (cytoplasm)
   Genes: PSHG_RS10190 and PSHG_RS10185
   MetaNetX MNXR79679

13. pyruvatethiamin diphosphate acetaldehydetransferase, EC 2.2.1.6
   H+ + Pyruvate + Thiamine diphosphate => CO2 + Hydroxy ethyl Thiamin diphosphate  (cytoplasm)
   Genes: (PSHG_RS10185 and PSHG_RS10190) or (PSHG_RS14445 and PSHG_RS14450)
   MetaNetX MNXR73600

14. 2-Acetolactate pyruvate-lyase (carboxylating), EC 2.2.1.6
   (S)-2-Acetolactate + Thiamine diphosphate <=> Hydroxy ethyl Thiamin diphosphate + Pyruvate  (cytoplasm)
   Genes: PSHG_RS10190 and PSHG_RS10185
   MetaNetX MNXR70454

15. Lipoamide synthase, EC 1.2.4.1
   S-Acetyldihydrolipoamide + Thiamine diphosphate => Hydroxy ethyl Thiamin diphosphate + lipoamide  (cytoplasm)
   Genes: PSHG_RS14450 and PSHG_RS14445
   MetaNetX MNXR79609

16. (S)-2-methylbutanoyl-CoA:oxygen 2,3-oxidoreductase, EC 1.3.8.1
   2 2-methylbutanoyl-CoA(4-) + O2 => 2 2-methylcrotonoyl-CoA(4-) + 2 H2O  (cytoplasm)
   Genes: PSHG_RS17115
   MetaNetX MNXR79601

17. acyl-CoA dehydrogenase (Isobutiryl-CoA), EC 1.3.8.1
   2 isobutyryl-CoA(4-) + O2 => 2 2-Methylprop-2-enoyl-CoA + 2 H2O  (cytoplasm)
   Genes: PSHG_RS17115
   MetaNetX MNXR428

18. dihydroxy-acid dehydratase (2,3-dihydroxy-3-methylbutanoate), EC 4.2.1.9
   (R)-2,3-Dihydroxy-3-methylbutanoate => 3-methyl-2-oxobutanoate + H2O  (cytoplasm)
   Genes: PSHG_RS12115 or PSHG_RS15255 or PSHG_RS09715
   MetaNetX MNXR68691

19. 3-methyl-2-oxobutanoate synthase, EC 2.3.3.13, 4.1.3.12
   3-Carboxy-3-hydroxy-4-methylpentanoate + CoA + H+ <=> 3-methyl-2-oxobutanoate + Acetyl-CoA + H2O  (cytoplasm)
   Genes: PSHG_RS10175 or PSHG_RS01665
   MetaNetX MNXR3135

20. Valine Transaminase, EC 2.6.1.42, 2.6.1.6
   2-Oxoglutarate + L-valine <=> 3-methyl-2-oxobutanoate + L-glutamate  (cytoplasm)
   Genes: PSHG_RS05910
   KEGG R01214; MetaNetX MNXR96230

21. Isoleucine Transaminase, EC 2.6.1.42
   2-Oxoglutarate + L-isoleucine <=> 3-methyl-2-oxopentanoate + L-glutamate  (cytoplasm)
   Genes: PSHG_RS05910
   Rhea 24804; KEGG R02199; MetaNetX MNXR96228

22. Leucine Transaminase, EC 2.6.1.42, 2.6.1.6, 2.6.1.67
   2-Oxoglutarate + L-leucine <=> 4-methyl-2-oxopentanoate + L-glutamate  (cytoplasm)
   Genes: PSHG_RS05910
   Rhea 18324; KEGG R01090; MetaNetX MNXR96229

23. Dihydroxy-acid dehydratase (2,3-dihydroxy-3-methylpentanoate), EC 4.2.1.9
   (R)-2,3-Dihydroxy-3-methylpentanoate => 3-methyl-2-oxopentanoate + H2O  (cytoplasm)
   Genes: PSHG_RS09715 or PSHG_RS15255 or PSHG_RS12115
   MetaNetX MNXR79704

24. 3-isopropylmalate dehydrogenase (EC 1.1.1.85)
   3-Carboxy-2-hydroxy-4-methylpentanoate + NAD+ <=> 3-Carboxy-4-methyl-2-oxopentanoate + H+ + NADH  (cytoplasm)
   Genes: PSHG_RS10160
   MetaNetX MNXR3132

25. 3-isopropylmalate dehydratase, EC 4.2.1.33
   3-Carboxy-2-hydroxy-4-methylpentanoate <=> 2-Isopropylmaleate + H2O  (cytoplasm)
   Genes: PSHG_RS13825 or PSHG_RS13830 or (PSHG_RS13825 and PSHG_RS13830)
   MetaNetX MNXR3134

26. 2-isopropylmalate hydratase, EC 4.2.1.33
   2-Isopropylmaleate + H2O <=> 3-Carboxy-3-hydroxy-4-methylpentanoate  (cytoplasm)
   Genes: PSHG_RS13825 or PSHG_RS13830 or (PSHG_RS13830 and PSHG_RS13825)
   MetaNetX MNXR3133

27. ketol-acid reductoisomerase (2,3-dihydroxy-3-methylbutanoate), EC 1.1.1.86
   (R)-2,3-Dihydroxy-3-methylbutanoate + NADP+ <=> (S)-2-Acetolactate + H+ + NADPH  (cytoplasm)
   Genes: PSHG_RS10180
   MetaNetX MNXR69294

28. (S)-2-Acetolactate isomerase, EC 5.4.99.3, 1.1.1.86
   (S)-2-Acetolactate <=> 2-Oxo-3-hydroxyisovalerate  (cytoplasm)
   Genes: PSHG_RS10180
   MetaNetX MNXR74397

29. ketol-acid reductoisomerase (2,3-dihydroxy-3-methylbutanoate), EC 1.1.1.86
   (R)-2,3-Dihydroxy-3-methylbutanoate + NADP+ <=> 2-Oxo-3-hydroxyisovalerate + H+ + NADPH  (cytoplasm)
   Genes: PSHG_RS10180
   MetaNetX MNXR74267

Genes: PSHG_RS10180, PSHG_RS14550, PSHG_RS14555, PSHG_RS14560, PSHG_RS10175, PSHG_RS01665, PSHG_RS10190, PSHG_RS10185, PSHG_RS14445, PSHG_RS14450, PSHG_RS17115, PSHG_RS12115, PSHG_RS15255, PSHG_RS09715, PSHG_RS05910, PSHG_RS10160, PSHG_RS13825, PSHG_RS13830